EMBL GEMs Lactobacillus spicheri DSM 15429: Fatty Acid Degradation
Organism: Lactobacillus spicheri DSM 15429
3 reactions and 2 genes.
The model file names no subsystems; reactions are grouped by the subsystem or pathway that their identifiers have in BiGG, VMH, KEGG or MetaCyc, so a group may be only a fragment of its pathway.

reaction | equation | compartment | EC | gene rule | PMID
Acyl-CoA dehydrogenase (butanoyl-CoA) | Crotonoyl-CoA + H+ + NADH -> Butanoyl-CoA + NAD+ | cytosol | 1.3.99.2 | WP_056965226.1 | -
Acyl-CoA dehydrogenase (hexanoyl-CoA) | H+ + Trans-Hex-2-enoyl-CoA + NADH -> Hexanoyl-CoA (n-C6:0CoA) + NAD+ | cytosol | 1.3.1.44 | WP_056965226.1 | -
Fatty acid  CoA ligase  tetradecanoate | ATP + CoA + Tetradecanoate (n-C14:0) -> AMP + Diphosphate + Tetradecanoyl-CoA (n-C14:0CoA) | cytosol | - | WP_056963171.1 | -

Genes: WP_056965226.1, WP_056963171.1